A KEGG organism pathway
Organism: Chitinophaga caeni (Prokaryotes > Bacteria > Bacteroidota > Chitinophaga)
Derived from the reference map by orthology, which does not show that the pathway is active here.

Reaction sequence 1 (genes listed for only part of it)
1) D-Glucose 1-phosphate => UDP-glucose. Reaction R00289. No gene is listed for this step.
2) UDP-glucose => Amylose. Reaction R00292. No gene is listed for this step.
3) From the substrate of step 1: D-Glucose 1-phosphate => ADP-glucose. ATP + D-Glucose 1-phosphate <=> Diphosphate + ADP-glucose (R00948, EC 2.7.7.27). Catalysed by glucose-1-phosphate adenylyltransferase: COR50_18675.
4) ADP-glucose => Amylose. ADP-glucose + Amylose <=> ADP + Amylose (R02421, EC 2.4.1.21). Catalysed by starch synthase: COR50_15535, COR50_18680.
5) Amylose <=> Starch (R02110, EC 2.4.1.18). Catalysed by 1,4-alpha-glucan branching enzyme: COR50_13855.

Further reactions
* Starch => D-Glucose 1-phosphate. Starch + Orthophosphate <=> Amylose + D-Glucose 1-phosphate (R02111, EC 2.4.1.1). Catalysed by 4-alpha-glucanotransferase: COR50_12760.
* D-Glucose 1-phosphate <=> D-Glucose 6-phosphate (R08639, EC 5.4.2.2). Catalysed by phosphoglucomutase: COR50_13590.
* D-Glucose => D-Glucose 6-phosphate. ATP + D-Glucose <=> ADP + D-Glucose 6-phosphate (R00299, EC 2.7.1.2). Catalysed by glucokinase: COR50_19990, COR50_21535.
* D-Glucose 6-phosphate <=> D-Fructose 6-phosphate (R00771, EC 5.3.1.9). Catalysed by glucose-6-phosphate isomerase: COR50_16310.
* Cellobiose => D-Glucose. Cellobiose + H2O <=> 2 D-Glucose (R00306, EC 3.2.1.21). Catalysed by beta-glucosidase: COR50_10570.
* Cellulose => Cellodextrin. Cellulose + H2O <=> Cellulose + Cellodextrin (R11307, EC 3.2.1.4). Catalysed by endoglucanase: COR50_17055, COR50_19145.
* Cellodextrin => Cellobiose + D-Glucose. Cellodextrin + (n-2) H2O <=> (n-2) D-Glucose + Cellobiose (R02887, EC 3.2.1.21). Catalysed by beta-glucosidase: COR50_10570.
* Cellodextrin <=> Cellobiose (R11308, EC 3.2.1.4). Catalysed by endoglucanase: COR50_17055, COR50_19145.
* Maltose => D-Glucose. Maltose + H2O <=> 2 D-Glucose (R00028, EC 3.2.1.20). Catalysed by alpha-glucosidase: COR50_04545, COR50_16085.
* Maltose => D-Glucose + Amylose. Amylose + n D-Glucose <=> n Maltose (R05196, EC 2.4.1.25). Catalysed by 4-alpha-glucanotransferase: COR50_12760.
* Sucrose => D-Glucose + D-Fructose. Sucrose + H2O <=> D-Fructose + D-Glucose (R00801, EC 3.2.1.20). Catalysed by alpha-glucosidase: COR50_04545, COR50_16085.
* beta-D-Glucoside => D-Glucose. beta-D-Glucoside + H2O <=> D-Glucose + ROH (R03527, EC 3.2.1.21). Catalysed by beta-glucosidase: COR50_10570.

This pathway is Starch and sucrose metabolism - Chitinophaga caeni.
KEGG pathway cbae00500
Class: Metabolism > Carbohydrate metabolism

Modules complete in this genome
* Glycogen biosynthesis, glucose-1P => glycogen/starch (M00854)
